Organism: Suttonella ornithocola. Proteins placed by automatic annotation (unreviewed entries).

Sub-pathway: 2-hydroxy-3-oxobutyl phosphate from D-ribulose 5-phosphate
Step 1 of 1: 3,4-dihydroxy-2-butanone-4-phosphate synthase (EC 4.1.99.12). Genes: ribBA (NCTC13337_02216, A0A380MZP8)
  D-ribulose 5-phosphate = (2S)-2-hydroxy-3-oxobutyl phosphate + formate + H(+) [RHEA:18457]

Sub-pathway: 5-amino-6-(D-ribitylamino)uracil from GTP
Step 2 of 4: diaminohydroxyphosphoribosylaminopyrimidine deaminase (EC 3.5.4.26); 5-amino-6-(5-phosphoribosylamino)uracil reductase (EC 1.1.1.193). Genes: ribD (NCTC13337_02214, A0A380MX74)
  2,5-diamino-6-hydroxy-4-(5-phosphoribosylamino)-pyrimidine + H2O + H(+) = 5-amino-6-(5-phospho-D-ribosylamino)uracil + NH4(+) [RHEA:21868]
  5-amino-6-(5-phospho-D-ribitylamino)uracil + NADP(+) = 5-amino-6-(5-phospho-D-ribosylamino)uracil + NADPH + H(+) [RHEA:17845]

Sub-pathway: riboflavin from 2-hydroxy-3-oxobutyl phosphate and 5-amino-6-(D-ribitylamino)uracil
Step 1 of 2: 6,7-dimethyl-8-ribityllumazine synthase (EC 2.5.1.78). Genes: ribH (NCTC13337_02217, A0A380MXZ7)
  (2S)-2-hydroxy-3-oxobutyl phosphate + 5-amino-6-(D-ribitylamino)uracil = 6,7-dimethyl-8-(1-D-ribityl)lumazine + phosphate + 2 H2O + H(+) [RHEA:26152]

Pathway: riboflavin biosynthesis (cofactor biosynthesis) in Suttonella ornithocola.
